Propanoate degradation in Alkalihalobacillus alcalophilus ATCC 27647 = CGMCC 1.3604

Class: Organic acid metabolism. Proteins placed by automatic annotation (unreviewed entries).

Member: methylisocitrate lyase (EC 4.1.3.30). Genes: BALCAV_0203675 (A0A094WP30)
  (2S,3R)-3-hydroxybutane-1,2,3-tricarboxylate = pyruvate + succinate [RHEA:16809]
